# Carbon fixation in photosynthetic organisms - Pseudomonas ogarae SWRI108
KEGG pathway pza00710
Organism: Pseudomonas ogarae SWRI108 (Prokaryotes > Bacteria > other Gammaproteobacteria > Pseudomonas)
Projected from a reference pathway through KEGG orthologs, so not all of it need apply to this organism.
Class: Metabolism > Energy metabolism

[Reductive pentose phosphate cycle (Calvin cycle) (module M00165, partly present)]
(1) CO2 + D-Ribulose 1,5-bisphosphate => 3-Phospho-D-glycerate. Reaction R00024. No gene is listed for this step.
(2) 3-Phospho-D-glycerate => 3-Phospho-D-glyceroyl phosphate. ATP + 3-Phospho-D-glycerate <=> ADP + 3-Phospho-D-glyceroyl phosphate (R01512, EC 2.7.2.3). Catalysed by phosphoglycerate kinase: HU749_027850.
(3) 3-Phospho-D-glyceroyl phosphate => D-Glyceraldehyde 3-phosphate. D-Glyceraldehyde 3-phosphate + Orthophosphate + NAD+ <=> 3-Phospho-D-glyceroyl phosphate + NADH + H+ (R01061, EC 1.2.1.12). Catalysed by glyceraldehyde 3-phosphate dehydrogenase (phosphorylating): gap (HU749_007600), HU749_010580.
(4) D-Glyceraldehyde 3-phosphate <=> Glycerone phosphate (R01015, EC 5.3.1.1). Catalysed by triosephosphate isomerase (TIM): tpiA (HU749_005150).
(5) D-Glyceraldehyde 3-phosphate + Glycerone phosphate => D-Fructose 1,6-bisphosphate. D-Fructose 1,6-bisphosphate <=> Glycerone phosphate + D-Glyceraldehyde 3-phosphate (R01068, EC 4.1.2.13). Catalysed by fructose-bisphosphate aldolase, class II: fba (HU749_027835).
(6) D-Fructose 1,6-bisphosphate => D-Fructose 6-phosphate. D-Fructose 1,6-bisphosphate + H2O <=> D-Fructose 6-phosphate + Orthophosphate (R00762, EC 3.1.3.11). Catalysed by fructose-1,6-bisphosphatase I: HU749_002835.
(7) D-Fructose 6-phosphate + D-Glyceraldehyde 3-phosphate <=> D-Erythrose 4-phosphate + D-Xylulose 5-phosphate (R01067, EC 2.2.1.1). Catalysed by transketolase: HU749_014890, HU749_014895, tkt (HU749_027860).
(8) D-Erythrose 4-phosphate + Glycerone phosphate => Sedoheptulose 1,7-bisphosphate. Sedoheptulose 1,7-bisphosphate <=> Glycerone phosphate + D-Erythrose 4-phosphate (R01829, EC 4.1.2.13). Catalysed by fructose-bisphosphate aldolase, class II: fba.
(9) From the product of step 7: D-Erythrose 4-phosphate + D-Fructose 6-phosphate => Sedoheptulose 7-phosphate + D-Glyceraldehyde 3-phosphate. Sedoheptulose 7-phosphate + D-Glyceraldehyde 3-phosphate <=> D-Erythrose 4-phosphate + D-Fructose 6-phosphate (R08575, EC 2.2.1.2). Catalysed by transaldolase: tal (HU749_010670).
(10) From the product of step 8: Sedoheptulose 1,7-bisphosphate => Sedoheptulose 7-phosphate. Reaction R01845. No gene is listed for this step.
(11) Sedoheptulose 7-phosphate + D-Glyceraldehyde 3-phosphate <=> D-Ribose 5-phosphate + D-Xylulose 5-phosphate (R01641, EC 2.2.1.1). Catalysed by transketolase: HU749_014890, HU749_014895, tkt.
(12) D-Ribose 5-phosphate <=> D-Ribulose 5-phosphate (R01056, EC 5.3.1.6). Catalysed by ribose 5-phosphate isomerase A: rpiA (HU749_002195).
(13) From the product of step 11: D-Xylulose 5-phosphate => D-Ribulose 5-phosphate. D-Ribulose 5-phosphate <=> D-Xylulose 5-phosphate (R01529, EC 5.1.3.1). Catalysed by ribulose-phosphate 3-epimerase: rpe (HU749_027120).
(14) D-Ribulose 5-phosphate => D-Ribulose 1,5-bisphosphate. Reaction R01523. No gene is listed for this step.

[C4-dicarboxylic acid cycle, phosphoenolpyruvate carboxykinase type (module M00170, partly present)]
(1) Phosphoenolpyruvate => Oxaloacetate. Orthophosphate + Oxaloacetate <=> H2O + Phosphoenolpyruvate + CO2 (R00345, EC 4.1.1.31). Catalysed by phosphoenolpyruvate carboxylase: ppc (HU749_006405).
(2) Oxaloacetate <=> L-Aspartate. Reaction R00355. No gene is listed for this step.
(3) L-Aspartate <=> Oxaloacetate. Reaction R00355. No gene is listed for this step.
(4) Oxaloacetate => Phosphoenolpyruvate. ATP + Oxaloacetate <=> ADP + Phosphoenolpyruvate + CO2 (R00341, EC 4.1.1.49). Catalysed by phosphoenolpyruvate carboxykinase (ATP): HU749_002380.

[Further reactions]
- (S)-Malate <=> Pyruvate + CO2. (S)-Malate + NADP+ <=> Pyruvate + CO2 + NADPH + H+ (R00216, EC 1.1.1.40). Catalysed by malate dehydrogenase (oxaloacetate-decarboxylating)(NADP+): HU749_003085.
